A KEGG organism pathway
Organism: Zygotorulaspora mrakii (Eukaryotes > Fungi > Ascomycetes > Saccharomycetes)
Derived from the reference map by orthology, which does not show that the pathway is active here.
Only part of this genome's gene assignments is listed here.

## Genes
  HG535_0D01570: uncharacterized protein [K02202; EC 2.7.11.22, 2.7.11.23]
  HG535_0A01120: uncharacterized protein [K02324; EC 2.7.7.7]
  HG535_0C06110: uncharacterized protein [K02325; EC 2.7.7.7]
  HG535_0G04310: uncharacterized protein [K02326; EC 2.7.7.7]
  HG535_0D01370: uncharacterized protein [K02327; EC 2.7.7.7]
  HG535_0E04830: uncharacterized protein [K03006; EC 2.7.7.6]
  HG535_0G02840: uncharacterized protein [K03008]
  HG535_0D04630: uncharacterized protein [K03010; EC 2.7.7.6]
  HG535_0F03250: uncharacterized protein [K03011]
  HG535_0A04000: uncharacterized protein [K03141]
  HG535_0B03570: uncharacterized protein [K03504]
  HG535_0C05040: uncharacterized protein [K03506; EC 2.7.7.7]
  HG535_0H01080: uncharacterized protein [K03657; EC 5.6.2.4]
  HG535_0F01980: uncharacterized protein [K03868; EC 2.3.2.32]
  HG535_0C01790: uncharacterized protein [K10570]
  HG535_0E05090: uncharacterized protein [K10747; EC 6.5.1.1, 6.5.1.6, 6.5.1.7]
  HG535_0F05950: uncharacterized protein [K10843; EC 5.6.2.4]
  HG535_0G04670: uncharacterized protein [K10844; EC 5.6.2.3]

The pathway described above: Nucleotide excision repair - Zygotorulaspora mrakii
KEGG pathway zmk03420
Class: Genetic Information Processing > Replication and repair

Nucleotide excision repair (NER) is a mechanism to recognize and repair bulky DNA damage caused by compounds, environmental carcinogens, and exposure to UV-light. In humans hereditary defects in the NER pathway are linked to at least three diseases: xeroderma pigmentosum (XP), Cockayne syndrome (CS), and trichothiodystrophy (TTD). The repair of damaged DNA involves at least 30 polypeptides within two different sub-pathways of NER known as transcription-coupled repair (TCR-NER) and global genome repair (GGR-NER). TCR refers to the expedited repair of lesions located in the actively transcribed strand of genes by RNA polymerase II (RNAP II). In GGR-NER the first step of damage recognition involves XPC-hHR23B complex together with XPE complex (in prokaryotes, uvrAB complex). The following steps of GGR-NER and TCR-NER are similar.
